Organism: Shewanella hanedai. Proteins placed by automatic annotation (unreviewed entries).

Sub-pathway: CoA from (R)-pantothenate
Step 1 of 5: pantothenate kinase (EC 2.7.1.33). Genes: coaA (FN961_22505, A0A553JI90)
  (R)-pantothenate + ATP = (R)-4'-phosphopantothenate + ADP + H(+) [RHEA:16373]
Step 3 of 5: phosphopantothenoylcysteine decarboxylase (EC 4.1.1.36); phosphopantothenate--cysteine ligase (CTP) (EC 6.3.2.5). Genes: coaBC (FN961_08070, A0A553JR58)
  N-[(R)-4-phosphopantothenoyl]-L-cysteine + H(+) = (R)-4'-phosphopantetheine + CO2 [RHEA:16793]
  (R)-4'-phosphopantothenate + L-cysteine + CTP = N-[(R)-4-phosphopantothenoyl]-L-cysteine + CMP + diphosphate + H(+) [RHEA:19397]
Step 4 of 5: pantetheine-phosphate adenylyltransferase (EC 2.7.7.3). Genes: coaD (FN961_09545, A0A553JQ91)
  (R)-4'-phosphopantetheine + ATP + H(+) = 3'-dephospho-CoA + diphosphate [RHEA:19801]
Step 5 of 5: dephospho-CoA kinase (EC 2.7.1.24). Genes: coaE (FN961_22145, A0A553JI88)
  3'-dephospho-CoA + ATP = ADP + CoA + H(+) [RHEA:18245]

Pathway: coenzyme A biosynthesis (cofactor biosynthesis) in Shewanella hanedai.
